Non-phosphorylated Entner-Doudoroff pathway in Bacterioplanes sanyensis NV9

Genome GCF_002237535.1 (Gammaproteobacteria); 6 of 11 orthologous groups present.

- Gld, Glucose 1-dehydrogenase (COG2303; EC 1.1.5.9): CHH28_RS00805 (WP_094058526.1, 539 aa), CHH28_RS02805 (WP_199243991.1, 542 aa), CHH28_RS12310 (WP_094060587.1, 560 aa)
- Gnl, Gluconolactonase (COG3386; EC 3.1.1.17): CHH28_RS05000 (WP_094059277.1, 352 aa)
- GntF, Gluconate kinase (COG1070; EC 2.7.1.12): CHH28_RS15685 (WP_094061200.1, 517 aa)
- Gad, Gluconate dehydratase (COG4948; EC 4.2.1.39): CHH28_RS00810 (WP_094058527.1, 368 aa)
- CutA, Glyceraldehyde dehydrogenase large chain (COG1529; EC 1.2.99.8): CHH28_RS09070 (WP_094060008.1, 736 aa)
- CutC, Glyceraldehyde dehydrogenase small chain (COG2080; EC 1.2.99.8): CHH28_RS09075 (WP_094060009.1, 188 aa)
Not found in this genome: Gdh (COG1063), GntK (COG3265), CutB (COG1319), GckA (COG2379), GarK (COG1929)
